DUMP biosynthesis in Lipomyces starkeyi NRRL Y-11557

Class: Pyrimidine metabolism. Proteins placed by automatic annotation (unreviewed entries).

Sub-pathway: dUMP from dCTP (dUTP route)
Step 2 of 2: dUTP diphosphatase (EC 3.6.1.23). Genes: LIPSTDRAFT_33725 (A0A1E3QD61)
  dUTP + H2O = dUMP + diphosphate + H(+) [RHEA:10248]
